Vancomycin resistance - Clostridium taeniosporum
KEGG pathway ctae01502
Organism: Clostridium taeniosporum (Prokaryotes > Bacteria > Clostridia > Clostridium)
The steps and any description are KEGG's general ones. This genome's genes are matched to them by orthology.
Class: Human Diseases > Drug resistance: antimicrobial

Interactions and regulation (reference wiring, genes placed by orthology):
Vancomycin is linked to BGI42_10010 [vanSB]/BGI42_14325 [vanSB] (relation type not given).
BGI42_10010 [vanSB]/BGI42_14325 [vanSB] activates BGI42_07420 [vanRC]/BGI42_12085 [vanRC] by phosphorylation.

Genes:
BGI42_10010: two-component sensor histidine kinase [K18345; EC 2.7.13.3]
BGI42_14325: sensor histidine kinase [K18345; EC 2.7.13.3]
BGI42_07420: DNA-binding response regulator [K18349]
BGI42_12085: DNA-binding response regulator [K18349]
BGI42_12090: D-alanine--D-alanine ligase [K01921; EC 6.3.2.4]
BGI42_09490: UDP-N-acetylmuramoyl-tripeptide--D-alanyl-D-alanine ligase [K01929; EC 6.3.2.10]
BGI42_09485: phospho-N-acetylmuramoyl-pentapeptide-transferase [K01000; EC 2.7.8.13]
BGI42_03750: undecaprenyldiphospho-muramoylpentapeptide beta-N-acetylglucosaminyltransferase [K02563; EC 2.4.1.227]
